Organism: Arabidopsis thaliana

Receptors in cell-cell communication lists:
AGP3 (Classical arabinogalactan protein 3): listed by PlantPhoneDB; from STRING
AT2G41970: listed by PlantPhoneDB; from STRING
COW1: listed by PlantPhoneDB; from STRING
MAP18: listed by PlantPhoneDB; from STRING
PERK13 (Proline-rich receptor-like protein kinase PERK13): listed by PlantPhoneDB; from STRING
PIP5K3 (Phosphatidylinositol 4-phosphate 5-kinase 3): listed by PlantPhoneDB; from STRING
SHV2: listed by PlantPhoneDB; from STRING
UCC3 (Uclacyanin-3): listed by PlantPhoneDB; from STRING

Ligand: EXPA7
Protein name: Expansin-A7